2-deoxy-D-ribose 1-phosphate degradation in Alteribacter keqinensis

Class: Carbohydrate degradation. Proteins placed by automatic annotation (unreviewed entries).

Sub-pathway: D-glyceraldehyde 3-phosphate and acetaldehyde from 2-deoxy-alpha-D-ribose 1-phosphate
Step 2 of 2: deoxyribose-phosphate aldolase (EC 4.1.2.4). Genes: deoC (EBO34_02520, A0A3M7TU80)
  2-deoxy-D-ribose 5-phosphate = D-glyceraldehyde 3-phosphate + acetaldehyde [RHEA:12821]
